UMP biosynthesis via salvage pathway in Entomomonas moraniae

Class: Pyrimidine metabolism. Proteins placed by automatic annotation (unreviewed entries).

Sub-pathway: UMP from uracil
Step 1 of 1: uracil phosphoribosyltransferase (EC 2.4.2.9). Genes: upp (DM558_06995, A0A3S9XDM9)
  UMP + diphosphate = 5-phospho-alpha-D-ribose 1-diphosphate + uracil [RHEA:13017]
